# Protein homeostasis > protein quality control > smallHsp holdase chaperone activities > class-PX protein

Organism: Musa acuminata
Source: MapMan bin assignment (PLAZA 5.0)

Genes assigned to this bin (1):
- Ma09_g27870

Identifier: 19.1.8.10
Parent bin: Protein homeostasis > protein quality control > smallHsp holdase chaperone activities
